Organism: Talaromyces stipitatus ATCC 10500. Proteins placed by automatic annotation (unreviewed entries).

Sub-pathway: CDP-diacylglycerol from sn-glycerol 3-phosphate
Step 3 of 3: phosphatidate cytidylyltransferase (EC 2.7.7.41). Genes: TSTA_045010 (B8MLC2)
  a 1,2-diacyl-sn-glycero-3-phosphate + CTP + H(+) = a CDP-1,2-diacyl-sn-glycerol + diphosphate [RHEA:16229]

Not placed at a step:
Other members. Genes: TSTA_095470 (B8M3C6)

Pathway: CDP-diacylglycerol biosynthesis (phospholipid metabolism) in Talaromyces stipitatus ATCC 10500.
